Organism: Paramesorhizobium deserti. Proteins placed by automatic annotation (unreviewed entries).

Sub-pathway: succinyl-CoA from propanoyl-CoA
Step 1 of 3: propionyl-CoA carboxylase (EC 6.4.1.3). Genes: ATN84_08430 (A0A135HW54)
  propanoyl-CoA + hydrogencarbonate + ATP = (S)-methylmalonyl-CoA + ADP + phosphate + H(+) [RHEA:23720]

Pathway: propanoyl-CoA degradation (metabolic intermediate metabolism) in Paramesorhizobium deserti.
